Organism: Populus trichocarpa
Source: MapMan bin assignment (PLAZA 5.0)

Genes assigned to this bin (8):
LOC7493970, Potri.011G126700, LOC7489858, LOC7481433, LOC7493971, LOC18095653, LOC7455996, LOC7471832

MapMan bin: Photosynthesis > photophosphorylation > photosystem II > LHC-II complex > component LHCb1/2/3
Identifier: 1.1.1.1.1
Parent bin: Photosynthesis > photophosphorylation > photosystem II > LHC-II complex
